External stimuli response > temperature > heat response > organellar chaperone (Clp-p/Clp-m)
Triticum aestivum, MapMan bin assignment (PLAZA 5.0)

Identifier: 26.4.2.4
Parent bin: External stimuli response > temperature > heat response

Genes assigned to this bin (5):
- LOC123093995 (chaperone protein ClpB2, chloroplastic)
- LOC123106153 (chaperone protein ClpB2, chloroplastic)
- LOC123132468 (chaperone protein ClpB3, mitochondrial)
- LOC123136534 (chaperone protein ClpB3, mitochondrial)
- LOC123144044 (chaperone protein ClpB3, mitochondrial)
